Phosphatidylethanolamine biosynthesis in Delphinapterus leucas

Class: Phospholipid metabolism. Proteins placed by automatic annotation (unreviewed entries).

Sub-pathway: phosphatidylethanolamine from CDP-diacylglycerol
Step 2 of 2: phosphatidylserine decarboxylase (EC 4.1.1.65). Genes: PISD (A0A2Y9LAV3)
  a 1,2-diacyl-sn-glycero-3-phospho-L-serine + H(+) = a 1,2-diacyl-sn-glycero-3-phosphoethanolamine + CO2 [RHEA:20828]

Sub-pathway: phosphatidylethanolamine from ethanolamine
Step 2 of 3: ethanolamine-phosphate cytidylyltransferase (EC 2.7.7.14). Genes: PCYT2 (A0A2Y9PDL9)
  phosphoethanolamine + CTP + H(+) = CDP-ethanolamine + diphosphate [RHEA:24592]
